# Protein homeostasis > ubiquitin-proteasome system > ubiquitin-fold protein conjugation > ubiquitin conjugation (ubiquitylation) > ubiquitin-ligase E3 activities > RING-domain E3 ligase activities > RING-HC-class E3 ligase

Organism: Brassica napus
Source: MapMan bin assignment (PLAZA 5.0)

Genes assigned to this bin (135):
A07p12100, A03p57980, C05p23120, A06p30590, C03p92030, C04p05290, C02p15250, A07p40620, C05p25620, A02p02490, A08p31860, A10p24100, A03p12040, A10p29030, A05p02690, A09p50850, A01p31700, A02p36490, C08p33590, A10p15120, A07p34360, A09p38870, C07p56100, C08p10280, A07p19820,
A07p27180, C05p25840, C03p71410, C01p23630, C09p49610, C08p46720, C03p28070, C06p33400, C08p10720, A09p02800, A02p08230, C03p92550, C03p05670, A06p40020, A05p44440, C09p75020, C07p58280, C03p14130, C04p71340, C09p62740, A08p31850, C06p40590, C03p07630, C07p38150, C01p40620,
C07p14180, C08p16850, A07p09190, C02p03060, C04p30150, A08p03200, A04p18130, C05p10150, C07p14220, A09p13990, C06p25040, C03p73470, A08p20160, A03p32430, C03p31350, A03p57290, A01p18660, A06p00510, C03p00420, C01p40590, A09p54880, A04p00330, C07p55490, A05p05070, C09p69390,
C02p63040, A07p40180, A04p33570, C02p06740, C04p34360, A08p00780, C01p24750, A03p26240, C03p05710, C07p18060, C05p43550, A06p15440, C06p42170, C04p03210, A07p35640, A07p44450, A07p29460, A07p09210, A04p21910, C06p48530, C02p55450, A08p20470, C08p45620, A09p38760, C03p89580,
C06p48990, A02p43070, C09p02880, C04p57990, A06p20400, C04p22180, C03p05700, A03p04950, A07p19310, A03p00270, C06p09930, A05p04560, A01p19670, C04p53140, C09p16810, C06p53260, C05p17690, A08p26550, C03p62370, C05p55100, A02p01600, A03p23530, C04p05920, A08p01180, A09p63230,
C02p13930, C03p39490, C04p58050, C06p18390, A06p08540, C08p16840, A03p06600, C06p29930, C03p05680, A07p23830

Identifier: 19.2.2.1.4.3.2
Parent bin: Protein homeostasis > ubiquitin-proteasome system > ubiquitin-fold protein conjugation > ubiquitin conjugation (ubiquitylation) > ubiquitin-ligase E3 activities > RING-domain E3 ligase activities
